Fatty acid and lipid metabolism

Organism: Oryza longistaminata
Source: Plant Reactome R-OLO-3906998; GO: lipid metabolic process (GO:0006629)

Inferred computationally, by protein orthology, from the curated rice pathway; names of forms and residue numbers follow that pathway's proteins.

Part of: Metabolism and regulation
Child pathways:
- Choline biosynthesis I (followed by: Choline biosynthesis III)
- Choline biosynthesis III
- Acyl-CoA synthetase pathway
- Cholesterol biosynthesis I
- Cholesterol biosynthesis II (via 24,25-dihydrolanosterol)
- Cholesterol biosynthesis III (via desmosterol)
- Glycolipid desaturation
- Lipid-A-precursor biosynthesis
- Cardiolipin biosynthesis
- Phospholipid biosynthesis I
- Sphingolipid metabolism

Genes (sub-pathways included) (66): AMDW01040281.1_FG001, KN538681.1_FG211, KN538684.1_FG010, KN538687.1_FG063, KN538687.1_FG203, KN538688.1_FG180, KN538717.1_FG019, KN538717.1_FG021, KN538719.1_FG074, KN538721.1_FG007, KN538721.1_FG063, KN538768.1_FG003, KN538778.1_FG001, KN538824.1_FG010, KN538826.1_FG024, KN538841.1_FG021, KN538848.1_FG008, KN538848.1_FG009, KN538848.1_FG014, KN538885.1_FG018, KN538898.1_FG010, KN538898.1_FG019, KN538909.1_FG007, KN538933.1_FG006, KN538935.1_FG006, KN538939.1_FG008, KN538969.1_FG009, KN538983.1_FG010, KN539013.1_FG014, KN539018.1_FG004, KN539026.1_FG006, KN539030.1_FG010, KN539073.1_FG001, KN539073.1_FG004, KN539073.1_FG010, KN539097.1_FG018, KN539098.1_FG009, KN539226.1_FG012, KN539284.1_FG009, KN539295.1_FG002, KN539392.1_FG014, KN539403.1_FG006, KN539424.1_FG002, KN539426.1_FG002, KN539447.1_FG004, KN539481.1_FG001, KN539531.1_FG003, KN539628.1_FG008, KN539681.1_FG002, KN539814.1_FG007, KN539861.1_FG003, KN540016.1_FG002, KN540080.1_FG004, KN540255.1_FG006, KN540323.1_FG001, KN540473.1_FG005, KN540506.1_FG005, KN540508.1_FG003, KN540570.1_FG003, KN540636.1_FG004, KN540740.1_FG003, KN541042.1_FG001, KN541484.1_FG002, KN541918.1_FG003, KN542379.1_FG003, KN545105.1_FG001